F1M2V5
Organism: Rattus norvegicus (translated from human by orthology)
Evidence: text mining, prediction, high-throughput screens or automatic expansion of pathway diagrams; not curated as such by hand
Identifier: F1M2V5

Text-mined or predicted regulation:
1. Transcription factors without a cited paper, each regulates transcription of F1M2V5: A0A8I5ZMQ8, Esr1, Ets1, Fos, Gata3, Hnf4a, Mitf, Tfap2c, Zfp263 [PAZAR, DoRothEA confidence D]; A6JIQ4, Ebf1, Ep300, Spi1, Yy1 [ENCODE-distal]; Egr1 [ENCODE-distal, PAZAR, DoRothEA confidence D]